Organism: Brassica oleracea
Source: MapMan bin assignment (PLAZA 5.0)

Genes assigned to this bin (2):
- BolC1t03876H
- BolC7t41668H

MapMan bin: Phytohormone action > strigolactone > perception and signal transduction > signal transducer (DLK2)
Identifier: 11.9.2.5
Parent bin: Phytohormone action > strigolactone > perception and signal transduction
